Fatty acid biosynthesis in Longimonas halophila

Class: Lipid metabolism. Proteins placed by automatic annotation (unreviewed entries).

Member: beta-ketoacyl-[acyl-carrier-protein] synthase III (EC 2.3.1.180). Genes: fabH (CRI93_06710, A0A2H3NM18), fabH (CRI93_03425, A0A2H3NP65)
  malonyl-[ACP] + acetyl-CoA + H(+) = 3-oxobutanoyl-[ACP] + CO2 + CoA [RHEA:12080]
Member: 3-oxoacyl-[acyl-carrier-protein] reductase (EC 1.1.1.100). Genes: CRI93_13375 (A0A2H3NIL1), fabG (CRI93_03415, A0A2H3NP48)
  a (3R)-hydroxyacyl-[ACP] + NADP(+) = a 3-oxoacyl-[ACP] + NADPH + H(+) [RHEA:17397]
Member: beta-ketoacyl-[acyl-carrier-protein] synthase I (EC 2.3.1.41); beta-ketoacyl-[acyl-carrier-protein] synthase II (EC 2.3.1.179). Genes: fabF (CRI93_03965, A0A2H3NNF8), fabF (CRI93_04610, A0A2H3NR95)
  a fatty acyl-[ACP] + malonyl-[ACP] + H(+) = a 3-oxoacyl-[ACP] + holo-[ACP] + CO2 [RHEA:22836]
  (9Z)-hexadecenoyl-[ACP] + malonyl-[ACP] + H(+) = 3-oxo-(11Z)-octadecenoyl-[ACP] + holo-[ACP] + CO2 [RHEA:55040]
Other members. Genes: accB (CRI93_12940, A0A2H3NIK9), acpP (CRI93_03970, A0A2H3NN20)
